Protein biosynthesis > mRNA quality control
Lupinus albus, MapMan bin assignment (PLAZA 5.0)

Identifier: 17.3
Parent bin: Protein biosynthesis
Child terms with annotated genes: Protein biosynthesis > mRNA quality control > Exon Junction complex (EJC) (22); Protein biosynthesis > mRNA quality control > NMD Nonsense-Mediated Decay (19); Protein biosynthesis > mRNA quality control > NGD No-Go Decay (8)

Protein biosynthesis > mRNA quality control > Exon Junction complex (EJC) (22):
Lalb_Chr20g0108761 Lalb_Chr12g0204381 Lalb_Chr07g0185691 Lalb_Chr15g0083881 Lalb_Chr14g0373491 Lalb_Chr08g0231231 Lalb_Chr24g0395781 Lalb_Chr20g0114231 Lalb_Chr09g0320421 Lalb_Chr05g0222681 Lalb_Chr22g0351191 Lalb_Chr16g0376831 Lalb_Chr23g0277271 Lalb_Chr11g0075221 Lalb_Chr25g0284971 Lalb_Chr12g0208631 Lalb_Chr01g0003471 Lalb_Chr03g0026441 Lalb_Chr19g0137981 Lalb_Chr07g0189191 Lalb_Chr06g0171081 Lalb_Chr01g0012541

Protein biosynthesis > mRNA quality control > NMD Nonsense-Mediated Decay (19):
- Lalb_Chr15g0090791
- Lalb_Chr08g0233271
- Lalb_Chr05g0221891
- Lalb_Chr09g0323981
- Lalb_Chr19g0138511
- Lalb_Chr10g0106241
- Lalb_Chr05g0214101
- Lalb_Chr06g0173861
- Lalb_Chr17g0347901
- Lalb_Chr24g0394941
- Lalb_Chr16g0387211
- Lalb_Chr04g0249221
- Lalb_Chr02g0156981
- Lalb_Chr09g0330591
- Lalb_Chr18g0061071
- Lalb_Chr09g0320221
- Lalb_Chr16g0379271
- Lalb_Chr11g0073411
- Lalb_Chr22g0353901

Protein biosynthesis > mRNA quality control > NGD No-Go Decay (8):
Lalb_Chr01g0021331, Lalb_Chr04g0251881, Lalb_Chr06g0168431, Lalb_Chr10g0101011, Lalb_Chr12g0204821, Lalb_Chr17g0343131, Lalb_Chr18g0058501, Lalb_Chr25g0288771
